Pathway: Phototransduction - fly - Castor canadensis (American beaver)
KEGG pathway ccan04745
Organism: Castor canadensis (American beaver) (Eukaryotes > Animals > Mammals > Rodents)
Genes are placed on KEGG's reference pathway by orthology. The organism may not use every step.
Class: Organismal Systems > Sensory system

Interactions and regulation (reference wiring, genes placed by orthology):
- Calml4 group (Calml4, Calm3, Calml6, Calm2, Calm1, Calml5, Calml3, 109674302 [CALM], 109674958 [CALM], 109680203 [CALM], 109691756 [CALM], 109700908 [CALM]) binds Myo3b/109703268 [MYO3].
- Myo3b/109703268 [MYO3] binds Actb.
- Gnaq group (Gnaq, Gng13, 109699980 [GNAQ], 109700025 [GNAQ]) activates Plcb3/Plcb1/Plcb2.
- Plcb3/Plcb1/Plcb2 activates Diacylglycerol and D-myo-Inositol 1,4,5-trisphosphate.
- Diacylglycerol activates Prkca.
- Prkca activates Trpc4 by phosphorylation.
- D-myo-Inositol 1,4,5-trisphosphate activates Itpr1.
- Arachidonate activates Trpc4.
- Calcium cation activates Prkca.
- Calcium cation binds Calml4 group.
- Calcium cation acts indirectly on Trpc4.

Genes:
- 109684472: LOW QUALITY PROTEIN: beta-adrenergic receptor kinase 2-like [K00910; EC 2.7.11.15]
- Grk2 (109690706): beta-adrenergic receptor kinase 1 isoform X1 [K00910; EC 2.7.11.15]
- Grk3 (109701375): LOW QUALITY PROTEIN: beta-adrenergic receptor kinase 2 [K00910; EC 2.7.11.15]
- 109674302: calmodulin-alpha-like [K02183]
- 109674958: serine/threonine-protein phosphatase with EF-hands 1-like [K02183]
- 109680203: calmodulin-alpha-like [K02183]
- Calml4 (109688234): calmodulin-like protein 4 [K02183]
- Calm3 (109691221): calmodulin [K02183]
- Calml6 (109691449): LOW QUALITY PROTEIN: calmodulin-like protein 6 [K02183]
- 109691756: calmodulin-alpha-like [K02183]
- Calm2 (109696281): calmodulin [K02183]
- Calm1 (109699140): calmodulin [K02183]
- Calml5 (109700840): calmodulin-like protein 5 [K02183]
- Calml3 (109700844): calmodulin-like protein 3 [K02183]
- 109700908: calmodulin [K02183]
- Prkca (109687351): protein kinase C alpha type isoform X1 [K02677; EC 2.7.11.13]
- Camk2d (109685908): calcium\/calmodulin-dependent protein kinase type II subunit delta isoform X1 [K04515; EC 2.7.11.17]
- Camk2b (109685909): calcium\/calmodulin-dependent protein kinase type II subunit beta isoform X1 [K04515; EC 2.7.11.17]
- Camk2a (109690704): calcium/calmodulin-dependent protein kinase type II subunit alpha isoform X1 [K04515; EC 2.7.11.17]
- Camk2g (109696394): calcium\/calmodulin-dependent protein kinase type II subunit gamma isoform X1 [K04515; EC 2.7.11.17]
- Gng13 (109694446): guanine nucleotide-binding protein G(I)/G(S)/G(O) subunit gamma-13 [K04547]
- 109699980: guanine nucleotide-binding protein G(q) subunit alpha [K04634]
- Gnaq (109699997): guanine nucleotide-binding protein G(q) subunit alpha [K04634]
- 109700025: guanine nucleotide-binding protein G(q) subunit alpha [K04634]
- Itpr1 (109699340): inositol 1,4,5-trisphosphate receptor type 1 isoform X1 [K04958]
- Trpc4 (109674852): short transient receptor potential channel 4 [K04967]
- Actb (109700700): actin, cytoplasmic 1 isoform X1 [K05692]
- Plcb3 (109683285): 1-phosphatidylinositol 4,5-bisphosphate phosphodiesterase beta-3 [K05858; EC 3.1.4.11]
- Plcb1 (109684223): 1-phosphatidylinositol 4,5-bisphosphate phosphodiesterase beta-1 [K05858; EC 3.1.4.11]
- Plcb2 (109701244): 1-phosphatidylinositol 4,5-bisphosphate phosphodiesterase beta-2 [K05858; EC 3.1.4.11]
- Myo3b (109674759): myosin-IIIb [K08834; EC 2.7.11.1]
- 109703268: myosin-IIIa-like [K08834; EC 2.7.11.1]
- Dagla (109686190): sn1-specific diacylglycerol lipase alpha [K13806; EC 3.1.1.116]
- Daglb (109692923): sn1-specific diacylglycerol lipase beta isoform X1 [K13806; EC 3.1.1.116]
- Ppef1 (109684825): serine\/threonine-protein phosphatase with EF-hands 1 [K13807; EC 3.1.3.16]
- Ppef2 (109700834): serine\/threonine-protein phosphatase with EF-hands 2 [K13807; EC 3.1.3.16]
